Glycerol degradation via glycerol kinase pathway in Paragemmobacter straminiformis

Class: Polyol metabolism. Proteins placed by automatic annotation (unreviewed entries).

Sub-pathway: sn-glycerol 3-phosphate from glycerol
Step 1 of 1: glycerol kinase (EC 2.7.1.30). Genes: glpK (H7F16_16640, A0A842ICW9)
  glycerol + ATP = sn-glycerol 3-phosphate + ADP + H(+) [RHEA:21644]
